Organism: Marixanthomonas spongiae. Proteins placed by automatic annotation (unreviewed entries).

Sub-pathway: D-glyceraldehyde 3-phosphate and beta-D-fructose 6-phosphate from D-ribose 5-phosphate and D-xylulose 5-phosphate (non-oxidative stage)
Step 2 of 3: transaldolase (EC 2.2.1.2). Genes: fsa (DDV96_09160, A0A2U0I0Q4)
  D-sedoheptulose 7-phosphate + D-glyceraldehyde 3-phosphate = D-erythrose 4-phosphate + beta-D-fructose 6-phosphate [RHEA:17053]

Pathway: pentose phosphate pathway (carbohydrate degradation) in Marixanthomonas spongiae.
